Nitrate reduction (assimilation) in Reichenbachiella faecimaris

Class: Nitrogen metabolism. Proteins placed by automatic annotation (unreviewed entries).

Other members. Genes: SAMN04488029_3177 (A0A1W2GK05)
